Target: A6IWF4
Organism: Rattus norvegicus (translated from human by orthology)
Identifier: A6IWF4

Regulation collected from pathway and interaction resources:
1. Binding partners, no direction known: A6KGU5 [BioGRID, HINT, IntAct, Lit-BM-17, SPIKE; PMID 22193545, 18404153, 33961781]; H4c2; Hist1h4m; H4c16 [Lit-BM-17, SPIKE; PMID 18404153]